Glycine and Serine Metabolism in Tropicibacter litoreus R37 CECT 7639
Subsystem of EMBL GEMs Tropicibacter litoreus R37 CECT 7639, a genome-scale metabolic model of Tropicibacter litoreus R37 CECT 7639. It holds 9 reactions and 12 genes.
The model file names no subsystems; reactions are grouped by the subsystem or pathway that their identifiers have in BiGG, VMH, KEGG or MetaCyc, so a group may be only a fragment of its pathway.

1. Alanine glyoxylate aminotransferase  irreversible (AGTi), EC 2.6.1.44
   L-Alanine + Glyoxylate <=> Glycine + Pyruvate  (cytosol)
   Genes: WP_085797865.1

2. Glycine hydroxymethyltransferase, reversible (GHMT2r), EC 2.1.2.1
   L-Serine + 5,6,7,8-Tetrahydrofolate <=> Glycine + H2O + 5,10-Methylenetetrahydrofolate  (cytosol)
   Genes: WP_085794206.1 or WP_085796628.1

3. Glycine C-acetyltransferase (GLYAT), EC 2.3.1.37
   Acetyl-CoA + Glycine <=> L-2-Amino-3-oxobutanoate + CoA  (cytosol)
   Genes: WP_085797131.1

4. Glycerate kinase (GLYCK2), EC 2.7.1.31
   ATP + (R)-Glycerate => D-Glycerate 2-phosphate + ADP + H+  (cytosol)
   Genes: WP_085794906.1

5. Phosphoglycerate dehydrogenase (PGCD), EC 1.1.1.95
   3-Phospho-D-glycerate + NAD+ => 3-Phosphohydroxypyruvate + H+ + NADH  (cytosol)
   Genes: WP_085796322.1 or WP_085797126.1

6. Phosphoserine transaminase (PSERT), EC 2.6.1.52
   3-Phosphohydroxypyruvate + L-Glutamate => 2-Oxoglutarate + O-Phospho-L-serine  (cytosol)
   Genes: WP_085797125.1

7. Phosphoserine phosphatase (L-serine) (PSP_L), EC 3.1.3.3
   H2O + O-Phospho-L-serine => Phosphate + L-Serine  (cytosol)
   Genes: WP_085797277.1

8. L-serine deaminase (SERD_L), EC 4.3.1.19
   L-Serine => Ammonium + Pyruvate  (cytosol)
   Genes: WP_085796792.1 or WP_085797111.1

9. L-threonine dehydrogenase (THRD), EC 1.1.1.103
   NAD+ + L-Threonine => L-2-Amino-3-oxobutanoate + H+ + NADH  (cytosol)
   Genes: WP_085797130.1